One subsystem of EMBL GEMs Polaromonas jejuensis NBRC 106434, a genome-scale metabolic model of Polaromonas jejuensis NBRC 106434: 6 reactions and 7 genes.
The model file names no subsystems; reactions are grouped by the subsystem or pathway that their identifiers have in BiGG, VMH, KEGG or MetaCyc, so a group may be only a fragment of its pathway.

reaction | equation | compartment | EC | gene rule | PMID
Glutaminase | L-Glutamine + H2O → L-Glutamate + Ammonium | periplasm | 6.3.5.5 | WP_068832674.1 | -
Glutamine synthetase | ATP + L-Glutamate + Ammonium → ADP + L-Glutamine + H+ + Phosphate | cytosol | 6.3.1.2 | WP_068834249.1 | -
Glutaminase | L-Glutamine + H2O → L-Glutamate + Ammonium | cytosol | 6.3.5.5 | WP_068832674.1 or WP_068835042.1 | -
Glutamate dehydrogenase  NAD | L-Glutamate + H2O + NAD+ → 2-Oxoglutarate + H+ + NADH + Ammonium | cytosol | 1.4.1.4 | WP_068835747.1 or WP_068836019.1 | -
Glutamate dehydrogenase (NADP) | L-Glutamate + H2O + NADP+ ⇌ 2-Oxoglutarate + H+ + NADPH + Ammonium | cytosol | 1.4.1.4 | WP_068835747.1 | -
Glutamate synthase (NADPH) | 2-Oxoglutarate + L-Glutamine + H+ + NADPH → 2 L-Glutamate + NADP+ | cytosol | 1.4.1.13 | WP_068833275.1 and WP_068833277.1 | -

Subsystem: Glutamate metabolism